RNA processing > spliceosome-mediated pre-mRNA splicing > U2-type major spliceosome > U2 snRNP complex > RNA splicing factor 3B subcomplex > component *(SF3B3/SAP130)
Solanum tuberosum, MapMan bin assignment (Mercator4 v7, UniTato)

Identifier: 15.1.1.2.4.3
Parent bin: RNA processing > spliceosome-mediated pre-mRNA splicing > U2-type major spliceosome > U2 snRNP complex > RNA splicing factor 3B subcomplex

Genes assigned to this bin (1):
- Soltu.DM.04G007220
